# Dioxin degradation - Pandoraea oxalativorans
KEGG pathway pox00621
Organism: Pandoraea oxalativorans (Prokaryotes > Bacteria > Betaproteobacteria > Pandoraea)
Projected from a reference pathway through KEGG orthologs, so not all of it need apply to this organism.
Class: Metabolism > Xenobiotics biodegradation and metabolism

Reactions:
2-Hydroxy-2,4-pentadienoate => 4-Hydroxy-2-oxopentanoate. 2-Hydroxy-2,4-pentadienoate + H2O <=> 4-Hydroxy-2-oxopentanoate (R02601, EC 4.2.1.80). Catalysed by 2-keto-4-pentenoate hydratase: MB84_08005, MB84_10220, MB84_12225.
4-Hydroxy-2-oxopentanoate => Pyruvate + Acetaldehyde. Acetaldehyde + Pyruvate <=> 4-Hydroxy-2-oxopentanoate (R00750, EC 4.1.3.39). Catalysed by 4-hydroxy 2-oxovalerate aldolase: MB84_11830.
Acetaldehyde => Acetyl-CoA. Acetaldehyde + CoA + NAD+ <=> Acetyl-CoA + NADH + H+ (R00228, EC 1.2.1.10). Catalysed by acetaldehyde dehydrogenase: MB84_11825.
2-Hydroxymuconate <=> gamma-Oxalocrotonate (R03966, EC 5.3.2.6). Catalysed by 4-oxalocrotonate tautomerase: MB84_10215, MB84_20955, MB84_23810, MB84_17225, MB84_14375, MB84_00905.
gamma-Oxalocrotonate => 2-Hydroxy-2,4-pentadienoate. gamma-Oxalocrotonate <=> 2-Hydroxy-2,4-pentadienoate + CO2 (R02602, EC 4.1.1.77). Catalysed by 2-oxo-3-hexenedioate decarboxylase: MB84_10225.
